Organism: Cenchrus purpureus
Source: MapMan bin assignment (PLAZA 5.0)

Subgroup 1 (6):
GWHGAORA010624, GWHGAORA059913, GWHGAORA035308, GWHGAORA024569, GWHGAORA040452, GWHGAORA005515

MapMan bin: Protein homeostasis > ubiquitin-proteasome system > ubiquitin-fold protein conjugation > HUB conjugation
Identifier: 19.2.2.4
Parent bin: Protein homeostasis > ubiquitin-proteasome system > ubiquitin-fold protein conjugation
Child terms with annotated genes: Protein homeostasis > ubiquitin-proteasome system > ubiquitin-fold protein conjugation > HUB conjugation > ubiquitin-fold protein (HUB) (6)
